A KEGG organism pathway
Organism: Hydrogenophaga crocea (Prokaryotes > Bacteria > Betaproteobacteria > Hydrogenophaga)
The steps and any description are KEGG's general ones. This genome's genes are matched to them by orthology.

Genes:
rpoB (G9Q37_18835): DNA-directed RNA polymerase subunit beta [K03043; EC 2.7.7.6]
rpoC (G9Q37_18840): DNA-directed RNA polymerase subunit beta' [K03046; EC 2.7.7.6]
rpoA (G9Q37_14240): DNA-directed RNA polymerase subunit alpha [K03040; EC 2.7.7.6]
G9Q37_11310: DNA-directed RNA polymerase subunit omega [K03060; EC 2.7.7.6]

This pathway is RNA polymerase - Hydrogenophaga crocea.
KEGG pathway hcz03020
Class: Genetic Information Processing > Transcription
